IMPG1
Organism: Homo sapiens
Evidence: text mining, prediction, high-throughput screens or automatic expansion of pathway diagrams; not curated as such by hand
Identifier: Q17R60
Protein name: Interphotoreceptor matrix proteoglycan 1

Text-mined or predicted regulation:
Transcription factors without a cited paper, each regulates transcription of IMPG1: CTCF, E2F1, EGR1, GATA3, PRDM14, TFAP2C [PAZAR, DoRothEA confidence D]; HES1, HOXB13 [ReMap, DoRothEA confidence D]